Organism: Teichococcus rhizosphaerae. Proteins placed by automatic annotation (unreviewed entries).

Sub-pathway: (S)-malate from isocitrate
Step 2 of 2: malate synthase (EC 2.3.3.9). Genes: glcB (CR162_12385, A0A2C7ACA2)
  glyoxylate + acetyl-CoA + H2O = (S)-malate + CoA + H(+) [RHEA:18181]

Pathway: glyoxylate cycle (carbohydrate metabolism) in Teichococcus rhizosphaerae.
